Zpr1
Organism: Rattus norvegicus (translated from human by orthology)
Evidence: text mining, prediction, high-throughput screens or automatic expansion of pathway diagrams; not curated as such by hand
Identifier: A0A8I6AUQ7

Text-mined or predicted regulation:
1. Transcription factors without a cited paper, each regulates transcription of Zpr1: Ets1 [PAZAR, DoRothEA confidence D]; Myc [RegNetwork, TRED, DoRothEA confidence D]